Organism: Pseudomyxococcus hansupus. Proteins placed by automatic annotation (unreviewed entries).

Sub-pathway: sirohydrochlorin from precorrin-2
Step 1 of 1: precorrin-2 dehydrogenase (EC 1.3.1.76). Genes: A176_004706 (A0A0H4WYC1)
  precorrin-2 + NAD(+) = sirohydrochlorin + NADH + 2 H(+) [RHEA:15613]

Not placed at a step:
Other members. Genes: A176_004707 (A0A0H4X2B8)

Pathway: siroheme biosynthesis (porphyrin-containing compound metabolism) in Pseudomyxococcus hansupus.
